Flp/Tad pili in Kordia SMS9

Genome GCF_003352465.1 (Bacteroidota); 1 of 12 orthologous groups present.

- TadD, Flp/Tad pilus assembly pilotin TadD, contains TPR repeats (COG5010): KORDIASMS9_RS04500 (WP_114901696.1, 285 aa), KORDIASMS9_RS04915 (WP_114901771.1, 684 aa), KORDIASMS9_RS07215 (WP_114902200.1, 828 aa), KORDIASMS9_RS12470 (WP_114903154.1, 466 aa), KORDIASMS9_RS15660 (WP_114903742.1, 171 aa)
Not found in this genome: CpaA (COG4960), CpaB (COG3745), CpaC (COG4964), CpaE (COG4963), CpaF (COG4962), Flp (COG3847), RcpB (COG6008), TadB (COG4965), TadC (COG2064), TadE (COG4961), TadF (COG6007)
